A KEGG organism pathway
Organism: Nomascus leucogenys (northern white-cheeked gibbon) (Eukaryotes > Animals > Mammals > Primates)
Derived from the reference map by orthology, which does not show that the pathway is active here.

[Interactions and regulation (reference wiring, genes placed by orthology)]
  PTPN1 group (PTPN1, PTPN11, PTPRF, 100605369 [PTPN11]) inhibits INSR.
  PTPN1 group inhibits IRS1 by dephosphorylation.
  INSR activates IRS1 by phosphorylation.
  IRS1 activates PIK3CA group (PIK3CA, PIK3CD, PIK3CB, PIK3R1, PIK3R3, PIK3R2).
  PIK3CA group activates PRKCZ.
  INS indirectly activates RPS6KA3 group (RPS6KA3, RPS6KA2, RPS6KA6, RPS6KA1).
  INS activates INSR.
  RPS6KA3 group activates PPP1CA group (PPP1CA, PPP1CC, PPP1CB, PPP1R3C, PPP1R3B, PPP1R3A, PPP1R3E, PPP1R3D) by phosphorylation.
  PPP1CA group activates GYS1/GYS2 by dephosphorylation.
  GYS1/GYS2 activates Starch.
  PRKCB inhibits INSR by phosphorylation.
  MTOR activates RPS6KB2/RPS6KB1 by phosphorylation.
  RPS6KB2/RPS6KB1 inhibits IRS1 by phosphorylation.
  GSK3B inhibits GYS1/GYS2 by phosphorylation.
  TRIB3 inhibits AKT3/AKT2/AKT1.
  PRKAA2 group (PRKAA2, PRKAA1, PRKAB1, PRKAB2, PRKAG2, PRKAG1, PRKAG3) inhibits ACACB by phosphorylation.
  Malonyl-CoA inhibits CPT1B.
  N-Acylsphingosine activates PRKCQ/PRKCB/PRKCD and PTPA.
  PRKCQ/PRKCB/PRKCD inhibits IRS1 by phosphorylation.
  PTPA inhibits AKT3/AKT2/AKT1 by dephosphorylation.
  INS indirectly activates NR1H3/NR1H2 and SREBF1.
  INSR activates IRS2 by phosphorylation.
  IRS1 activates PIK3CA group.
  IRS2 activates PIK3CA group.
  NR1H3/NR1H2 indirectly activates SREBF1.
  SREBF1 induces expression of ACACB.
  PPP1CA group indirectly inhibits PYGL/PYGM/PYGB by dephosphorylation.
  PYGL/PYGM/PYGB indirectly activates D-Glucose.
  D-Fructose acts indirectly on PPARGC1B.
  D-Fructose indirectly activates MLXIP/MLX/MLXIPL.
  PPARGC1B activates SREBF1 and MLXIP/MLX/MLXIPL.
  MLXIP/MLX/MLXIPL induces expression of ACACB.
  D-Glucose acts indirectly on PTPA.
  PTPA activates MLXIP/MLX/MLXIPL by dephosphorylation.
  PPARGC1A activates PPARA.
  PPARA activates TRIB3.
  FOXO1 induces expression of PCK2/PCK1 and G6PC1/G6PC3/G6PC2.
  G6PC1/G6PC3/G6PC2 indirectly activates D-Glucose.
  PCK2/PCK1 indirectly activates D-Glucose.
  Malonyl-CoA inhibits CPT1A.
  Diacylglycerol activates PRKCE and IKBKB.
  PRKCE activates MAPK9/MAPK8/MAPK10.
  PRKCE inhibits INSR by phosphorylation.
  MAPK9/MAPK8/MAPK10 inhibits IRS2 by phosphorylation.
  INSR activates OGT by phosphorylation.
  IRS1 activates PIK3CA group by phosphorylation.
  PIK3CA group activates Phosphatidylinositol-3,4,5-trisphosphate.
  Phosphatidylinositol-3,4,5-trisphosphate activates 100593010 [PDPK1]/115831277 [PDPK1].
  100593010 [PDPK1]/115831277 [PDPK1] activates AKT3/AKT2/AKT1 by phosphorylation.
  AKT3/AKT2/AKT1 activates NOS3 by phosphorylation.
  AKT3/AKT2/AKT1 inhibits GSK3B and FOXO1 by phosphorylation.
  NOS3 activates Nitric oxide.
  GYS1/GYS2 glycosylates OGT.
  GYS1/GYS2 activates (Gal)3 (GlcNAc)4 (Man)3.
  OGT inhibits IRS1, PIK3CA group, 100593010 [PDPK1]/115831277 [PDPK1] and AKT3/AKT2/AKT1 by glycosylation.
  OGT glycosylates NOS3, GSK3B, NR1H3/NR1H2 and MLXIP/MLX/MLXIPL.
  PTEN inhibits Phosphatidylinositol-3,4,5-trisphosphate by dephosphorylation.
  OGA indirectly inhibits OGT.
  IL6 indirectly activates STAT3.
  STAT3 induces expression of SOCS3.
  SOCS3 indirectly inhibits IRS1.
  Nitric oxide inhibits IRS1.
  TNF activates TNFRSF1A.
  TNFRSF1A indirectly activates MAPK9/MAPK8/MAPK10 and IKBKB.
  IKBKB phosphorylates NFKBIA.
  IKBKB inhibits IRS1 by phosphorylation.
  NFKBIA dissociates from NFKB1/RELA.
  NFKB1/RELA indirectly activates NOS3.
  NFKB1/RELA induces expression of IL6 and TNF.
  NOS3 indirectly activates Nitric oxide.
  MAPK9/MAPK8/MAPK10 inhibits IRS1 by phosphorylation.
  SOCS3 acts indirectly on SREBF1.
  SOCS3 inhibits IRS1 and IRS2.
  SREBF1 indirectly inhibits IRS2.
  IKBKB inhibits IRS2 by phosphorylation.
  OGT glycosylates CRTC2 and FOXO1.
  CRTC2 activates CREB1 group (CREB1, CREB3L4, CREB3L2, CREB3L1, CREB3, CREB3L3, CREB5).
  CREB1 group indirectly activates PPARGC1A.
  PPARGC1A activates OGT.

[Genes]
  INS (100586809): insulin isoform X2 [K04526]
  RPS6KA3 (100590499): ribosomal protein S6 kinase alpha-3 isoform X1 [K04373; EC 2.7.11.1]
  RPS6KA2 (100606015): ribosomal protein S6 kinase alpha-2 isoform X1 [K04373; EC 2.7.11.1]
  RPS6KA6 (100594380): ribosomal protein S6 kinase alpha-6 isoform X2 [K04373; EC 2.7.11.1]
  RPS6KA1 (100606014): ribosomal protein S6 kinase alpha-1 isoform X2 [K04373; EC 2.7.11.1]
  PPP1CA (100603005): serine/threonine-protein phosphatase PP1-alpha catalytic subunit [K06269; EC 3.1.3.16]
  PPP1CC (100605408): serine/threonine-protein phosphatase PP1-gamma catalytic subunit isoform X1 [K06269; EC 3.1.3.16]
  PPP1CB (100587142): serine/threonine-protein phosphatase PP1-beta catalytic subunit [K06269; EC 3.1.3.16]
  PPP1R3C (100590339): protein phosphatase 1 regulatory subunit 3C [K07189]
  PPP1R3B (100595524): protein phosphatase 1 regulatory subunit 3B [K07189]
  PPP1R3A (100591505): protein phosphatase 1 regulatory subunit 3A [K07189]
  PPP1R3E (100598541): protein phosphatase 1 regulatory subunit 3E [K07189]
  PPP1R3D (100581774): protein phosphatase 1 regulatory subunit 3D [K07189]
  INSR (100597533): insulin receptor isoform X1 [K04527; EC 2.7.10.1]
  IRS1 (100607873): insulin receptor substrate 1 [K16172]
  PTPN1 (100603341): tyrosine-protein phosphatase non-receptor type 1 isoform X1 [K05696; EC 3.1.3.48]
  PTPN11 (100602671): tyrosine-protein phosphatase non-receptor type 11 isoform X1 [K07293; EC 3.1.3.48]
  100605369: LOW QUALITY PROTEIN: tyrosine-protein phosphatase non-receptor type 11-like [K07293; EC 3.1.3.48]
  PTPRF (100588683): receptor-type tyrosine-protein phosphatase F isoform X1 [K05695; EC 3.1.3.48]
  PIK3CA (100588218): phosphatidylinositol 4,5-bisphosphate 3-kinase catalytic subunit alpha isoform [K00922; EC 2.7.1.153]
  PIK3CD (100580872): phosphatidylinositol 4,5-bisphosphate 3-kinase catalytic subunit delta isoform isoform X1 [K00922; EC 2.7.1.153]
  PIK3CB (100584384): phosphatidylinositol 4,5-bisphosphate 3-kinase catalytic subunit beta isoform isoform X1 [K00922; EC 2.7.1.153]
  PIK3R1 (100605788): phosphatidylinositol 3-kinase regulatory subunit alpha isoform X1 [K02649]
  PIK3R3 (100591270): phosphatidylinositol 3-kinase regulatory subunit gamma isoform X1 [K02649]
  PIK3R2 (100599301): phosphatidylinositol 3-kinase regulatory subunit beta [K02649]
  AKT3 (100604331): RAC-gamma serine/threonine-protein kinase isoform X1 [K04456; EC 2.7.11.1]
  AKT2 (100587864): RAC-beta serine/threonine-protein kinase isoform X1 [K04456; EC 2.7.11.1]
  AKT1 (100587109): RAC-alpha serine/threonine-protein kinase [K04456; EC 2.7.11.1]
  MTOR (100594291): serine/threonine-protein kinase mTOR isoform X1 [K07203; EC 2.7.11.1]
  RPS6KB2 (100606492): ribosomal protein S6 kinase beta-2 isoform X1 [K04688; EC 2.7.11.1]
  RPS6KB1 (100593862): ribosomal protein S6 kinase beta-1 isoform X1 [K04688; EC 2.7.11.1]
  PRKCB (100590939): protein kinase C beta type isoform X2 [K19662; EC 2.7.11.13]
  IL6 (100586527): interleukin-6 isoform X2 [K05405]
  STAT3 (100598877): signal transducer and activator of transcription 3 isoform X1 [K04692]
  SOCS3 (115838359): suppressor of cytokine signaling 3 [K04696]
  GSK3B (100606885): glycogen synthase kinase-3 beta isoform X1 [K03083; EC 2.7.11.26]
  GYS1 (100579728): glycogen [starch] synthase, muscle isoform X1 [K00693; EC 2.4.1.11]
  GYS2 (101177222): glycogen [starch] synthase, liver [K00693; EC 2.4.1.11]
  TNF (100583968): tumor necrosis factor [K03156]
  TNFRSF1A (100581749): tumor necrosis factor receptor superfamily member 1A isoform X4 [K03158]
  MAPK9 (100581677): mitogen-activated protein kinase 9 isoform X1 [K04440; EC 2.7.11.24]
  MAPK8 (100605285): mitogen-activated protein kinase 8 isoform X1 [K04440; EC 2.7.11.24]
  MAPK10 (100602081): mitogen-activated protein kinase 10 isoform X2 [K04440; EC 2.7.11.24]
  IKBKB (100588081): inhibitor of nuclear factor kappa-B kinase subunit beta isoform X1 [K07209; EC 2.7.11.10]
  NFKBIA (100599351): NF-kappa-B inhibitor alpha [K04734]
  NFKB1 (100581655): nuclear factor NF-kappa-B p105 subunit isoform X1 [K02580]
  RELA (100588439): transcription factor p65 [K04735]
  NOS3 (100592456): nitric oxide synthase, endothelial isoform X1 [K13242; EC 1.14.13.39]
  PRKCZ (100585698): protein kinase C zeta type isoform X1 [K18952; EC 2.7.11.13]
  TBC1D4 (100606378): TBC1 domain family member 4 isoform X1 [K17902]
  SLC2A4 (100587831): solute carrier family 2, facilitated glucose transporter member 4 isoform X1 [K07191]
  PRKAA2 (100582042): 5'-AMP-activated protein kinase catalytic subunit alpha-2 isoform X1 [K07198; EC 2.7.11.31]
  PRKAA1 (100595096): 5'-AMP-activated protein kinase catalytic subunit alpha-1 isoform X1 [K07198; EC 2.7.11.31]
  PRKAB1 (100600676): 5'-AMP-activated protein kinase subunit beta-1 [K07199]
  PRKAB2 (100597131): 5'-AMP-activated protein kinase subunit beta-2 [K07199]
  PRKAG2 (100598921): 5'-AMP-activated protein kinase subunit gamma-2 isoform X3 [K07200]
  PRKAG1 (100607037): 5'-AMP-activated protein kinase subunit gamma-1 [K07200]
  PRKAG3 (100606474): 5'-AMP-activated protein kinase subunit gamma-3 [K07200]
  ACACB (100606756): acetyl-CoA carboxylase 2 isoform X1 [K01946; EC 6.4.1.2, 6.3.4.14, 2.1.3.15]
  CPT1B (100591075): carnitine O-palmitoyltransferase 1, muscle isoform [K19523; EC 2.3.1.21]
  AGT (100605443): angiotensinogen [K09821]
  SLC27A1 (100601327): long-chain fatty acid transport protein 1 isoform X1 [K08745; EC 6.2.1.-]
  SLC27A4 (100599812): long-chain fatty acid transport protein 4 isoform X1 [K08745; EC 6.2.1.-]
  SLC27A2 (100583395): very long-chain acyl-CoA synthetase isoform X1 [K08746; EC 6.2.1.-, 6.2.1.3]
  SLC27A3 (100602365): solute carrier family 27 member 3 isoform X1 [K08772; EC 6.2.1.-]
  SLC27A5 (100598523): bile acyl-CoA synthetase isoform X1 [K08748; EC 6.2.1.7]
  SLC27A6 (100588027): long-chain fatty acid transport protein 6 [K08749]
  CD36 (100597566): platelet glycoprotein 4 [K06259]
  PRKCQ (100583445): protein kinase C theta type [K18052; EC 2.7.11.13]
  PRKCD (100591028): protein kinase C delta type [K06068; EC 2.7.11.13]
  PTPA (100601847): serine/threonine-protein phosphatase 2A activator isoform X1 [K17605]
  SREBF1 (100591724): sterol regulatory element-binding protein 1 isoform X3 [K07197]
  IRS2 (100583956): insulin receptor substrate 2 [K07187]
  TRIB3 (100603917): tribbles homolog 3 isoform X1 [K19518]
  PYGL (100604991): glycogen phosphorylase, liver form [K00688; EC 2.4.1.1]
  PYGM (100600984): glycogen phosphorylase, muscle form [K00688; EC 2.4.1.1]
  PYGB (100579463): glycogen phosphorylase, brain form [K00688; EC 2.4.1.1]
  FOXO1 (100594615): forkhead box protein O1 [K07201]
  PCK2 (100580806): phosphoenolpyruvate carboxykinase [GTP], mitochondrial isoform X1 [K01596; EC 4.1.1.32]
  PCK1 (100583855): phosphoenolpyruvate carboxykinase, cytosolic [GTP] [K01596; EC 4.1.1.32]
  G6PC1 (100607569): glucose-6-phosphatase [K01084; EC 3.1.3.9]
  G6PC3 (100584622): glucose-6-phosphatase 3 isoform X1 [K01084; EC 3.1.3.9]
  G6PC2 (100607735): glucose-6-phosphatase 2 isoform X1 [K01084; EC 3.1.3.9]
  SLC2A2 (100603133): solute carrier family 2, facilitated glucose transporter member 2 isoform X3 [K07593]
  NR1H3 (100605954): oxysterols receptor LXR-alpha isoform X1 [K08536]
  NR1H2 (100581383): oxysterols receptor LXR-beta [K08535]
  PPARGC1B (100590413): peroxisome proliferator-activated receptor gamma coactivator 1-beta isoform X1 [K17962]
  MLXIP (100585014): MLX-interacting protein [K09113]
  MLX (100602707): max-like protein X isoform X1 [K09113]
  MLXIPL (100583886): carbohydrate-responsive element-binding protein isoform X1 [K09113]
  CPT1A (100588984): carnitine O-palmitoyltransferase 1, liver isoform [K08765; EC 2.3.1.21]
  PRKCE (100606298): protein kinase C epsilon type isoform X1 [K18050; EC 2.7.11.13]
  PPARGC1A (100589460): peroxisome proliferator-activated receptor gamma coactivator 1-alpha isoform X1 [K07202]
  PPARA (100602258): peroxisome proliferator-activated receptor alpha isoform X1 [K07294]
  100593010: 3-phosphoinositide-dependent protein kinase 1 isoform X1 [K06276; EC 2.7.11.1]
  115831277: LOW QUALITY PROTEIN: putative 3-phosphoinositide-dependent protein kinase 2 [K06276; EC 2.7.11.1]
  PTEN (100605147): phosphatidylinositol 3,4,5-trisphosphate 3-phosphatase and dual-specificity protein phosphatase PTEN [K01110; EC 3.1.3.16, 3.1.3.48, 3.1.3.67]
  OGA (100586192): protein O-GlcNAcase isoform X1 [K15719; EC 3.2.1.169, 2.3.1.48]
  OGT (100591966): UDP-N-acetylglucosamine--peptide N-acetylglucosaminyltransferase 110 kDa subunit isoform X1 [K09667; EC 2.4.1.255]
  SLC2A1 (100594511): solute carrier family 2, facilitated glucose transporter member 1 [K07299]
  GFPT2 (100582237): glutamine--fructose-6-phosphate aminotransferase [isomerizing] 2 [K00820; EC 2.6.1.16]
  GFPT1 (100599112): glutamine--fructose-6-phosphate aminotransferase [isomerizing] 1 [K00820; EC 2.6.1.16]
  CRTC2 (100597840): CREB-regulated transcription coactivator 2 isoform X1 [K16333]
  CREB1 (100586647): cyclic AMP-responsive element-binding protein 1 isoform X2 [K05870]
  CREB3L4 (100603387): cyclic AMP-responsive element-binding protein 3-like protein 4 isoform X1 [K09048]
  CREB3L2 (100595943): cyclic AMP-responsive element-binding protein 3-like protein 2 [K09048]
  CREB3L1 (100594080): cyclic AMP-responsive element-binding protein 3-like protein 1 [K09048]
  CREB3 (100597876): cyclic AMP-responsive element-binding protein 3 [K09048]
  CREB3L3 (100592170): cyclic AMP-responsive element-binding protein 3-like protein 3 isoform X1 [K09048]
  CREB5 (100600059): cyclic AMP-responsive element-binding protein 5 isoform X1 [K09047]

[Compounds on the reference map, across all species]
Pyruvate; Acetyl-CoA; D-Glucose; UDP-N-acetyl-alpha-D-glucosamine; Malonyl-CoA; D-Fructose 6-phosphate; D-Glucose 6-phosphate; D-Fructose; Fatty acid; Diacylglycerol; N-Acylsphingosine; D-Glucosamine 6-phosphate; Starch; Triacylglycerol; Nitric oxide; O-Acetylcarnitine; Long-chain acyl-CoA; Phosphatidylinositol-3,4,5-trisphosphate; alpha-D-Glucosamine 1-phosphate; (Gal)3 (GlcNAc)4 (Man)3

The pathway described above: Insulin resistance - Nomascus leucogenys (northern white-cheeked gibbon)
KEGG pathway nle04931
Class: Human Diseases > Endocrine and metabolic disease

Insulin resistance is a condition where cells become resistant to the effects of insulin. It is often found in people with health disorders, including obesity, type 2 diabetes mellitus, non-alcoholic fatty liver disease, and cardiovascular diseases. In this diagram multiple mechanisms underlying insulin resistance are shown: (a) increased phosphorylation of IRS (insulin receptor substrate) protein through serine/threonine kinases, such as JNK1 and IKKB, and protein kinase C, (b) increased IRS-1 proteasome degradation via mTOR signaling pathway, (c) decreased activation of signaling molecules including PI3K and AKT, (d) increase in activity of phosphatases including PTPs, PTEN, and PP2A. Regulatory actions such as oxidative stress, mitochondrial dysfunction, accumulation of intracellular lipid derivatives (diacylglycrol and ceramides), and inflammation (via IL-6 and TNFA) contribute to these mechanisms. Consequently, insulin resistance causes reduced GLUT4 translocation, resulting in glucose takeup and glycogen synthesis in skeletal muscle as well as increased hepatic gluconeogenesis and decreased glycogen synthesis in liver. At the bottom of the diagram, interplay between O-GlcNAcylation and serine/threonine phosphorylation is shown. Studies suggested that elevated O-GlcNAc level was correlated to high glucose-induced insulin resistance. Donor UDP-GlcNAc is induced through hexosamine biosynthesis pathway and added to proteins by O-GlcNAc transferase. Elevation of O-GlcNAc modification alters phosphorylation and function of key insulin signaling proteins including IRS-1, PI3K, PDK1, Akt and other transcription factor and cofactors, resulting in the attenuation of insulin signaling cascade.

[Related pathways]
  Glycolysis / Gluconeogenesis; Fatty acid biosynthesis; Other types of O-glycan biosynthesis; Amino sugar and nucleotide sugar metabolism; mTOR signaling pathway; PI3K-Akt signaling pathway; TNF signaling pathway; Insulin signaling pathway
